A KEGG organism pathway
Organism: Pantoea alfalfae (Prokaryotes > Bacteria > Enterobacteria > Pantoea)
Derived from the reference map by orthology, which does not show that the pathway is active here.

Reactions
O-1-Alk-1-enyl-2-acyl-sn-glycero-3-phosphoethanolamine => 1-(1-Alkenyl)-sn-glycero-3-phosphoethanolamine. O-1-Alk-1-enyl-2-acyl-sn-glycero-3-phosphoethanolamine + H2O <=> 1-(1-Alkenyl)-sn-glycero-3-phosphoethanolamine + Carboxylate (R07379, EC 3.1.1.4). Catalysed by phospholipase A1/A2: pldA (K6R05_17865).
1-Radyl-2-acyl-sn-glycero-3-phosphocholine => 1-Organyl-2-lyso-sn-glycero-3-phosphocholine. 1-Radyl-2-acyl-sn-glycero-3-phosphocholine + H2O <=> 1-Organyl-2-lyso-sn-glycero-3-phosphocholine + Carboxylate (R07387, EC 3.1.1.4). Catalysed by phospholipase A1/A2: pldA.

This pathway is Ether lipid metabolism - Pantoea alfalfae.
KEGG pathway palf00565
Class: Metabolism > Lipid metabolism
